# Nicotinate and nicotinamide metabolism - Streptomyces coelicolor
KEGG pathway sco00760
Organism: Streptomyces coelicolor (Prokaryotes > Bacteria > Actinomycetota > Streptomyces)
Genes are placed on KEGG's reference pathway by orthology. The organism may not use every step.
Class: Metabolism > Metabolism of cofactors and vitamins

## NAD biosynthesis, aspartate => quinolinate => NAD (module M00115, complete in this genome)
(1) L-Aspartate => Iminoaspartate. L-Aspartate + Oxygen <=> Iminoaspartate + Hydrogen peroxide (R00481, EC 1.4.3.16). Catalysed by L-aspartate oxidase: SCE94.33c (SCO3382).
(2) Iminoaspartate => Quinolinate. Quinolinate + 2 H2O + Orthophosphate <=> Iminoaspartate + Glycerone phosphate (R04292, EC 2.5.1.72). Catalysed by quinolinate synthase: St6G10A.01 (SCO2162).
(3) Quinolinate => Nicotinate D-ribonucleotide. Nicotinate D-ribonucleotide + Diphosphate + CO2 <=> Quinolinate + 5-Phospho-alpha-D-ribose 1-diphosphate (R03348, EC 2.4.2.19). Catalysed by nicotinate-nucleotide pyrophosphorylase (carboxylating): SCE94.32c (SCO3381).
(4) Nicotinate D-ribonucleotide <=> Deamino-NAD+. ATP + Nicotinate D-ribonucleotide <=> Diphosphate + Deamino-NAD+ (R03005, EC 2.7.7.18). Catalysed by nicotinate-nucleotide adenylyltransferase: SCC123.17c (SCO2579).
(5) Deamino-NAD+ => NAD+. ATP + Deamino-NAD+ + Ammonia <=> AMP + Diphosphate + NAD+ (R00189, EC 6.3.1.5). Catalysed by NAD+ synthase: nadE1 (SCO0506). Alternatively: ATP + Deamino-NAD+ + L-Glutamine + H2O <=> AMP + Diphosphate + NAD+ + L-Glutamate (R00257, EC 6.3.5.1). Catalysed by NAD+ synthase (glutamine-hydrolysing): SCBAC17D6.05c (SCO2238).

## Further reactions
* Maleic acid <=> Fumarate (R01087, EC 5.2.1.1). Catalysed by maleate isomerase: SCBAC17F8.14c (SCO2823).
* Succinate semialdehyde => Succinate. Succinate semialdehyde + NAD+ + H2O <=> Succinate + NADH + H+ (R00713, EC 1.2.1.16). Catalysed by succinate-semialdehyde dehydrogenase / glutarate-semialdehyde dehydrogenase: 2SCG58.04 (SCO1204), SCD63.12 (SCO4780), SC4G1.01 (SCO7035).
* Succinate semialdehyde => Succinate. Succinate semialdehyde + NADP+ + H2O <=> Succinate + NADPH + H+ (R00714, EC 1.2.1.16, 1.2.1.79). Catalysed by succinate-semialdehyde dehydrogenase / glutarate-semialdehyde dehydrogenase: 2SCG58.04, SCD63.12, SC4G1.01.
* Nicotinate D-ribonucleotide <=> Nicotinate. Nicotinate D-ribonucleotide + Diphosphate + ADP + Orthophosphate <=> Nicotinate + 5-Phospho-alpha-D-ribose 1-diphosphate + ATP + H2O + H+ (R01724, EC 6.3.4.21). Catalysed by nicotinate phosphoribosyltransferase: SCJ1.20 (SCO0171), SCE19A.17 (SCO2917).
* Nicotinate D-ribonucleotide => Nicotinate D-ribonucleoside. Nicotinate D-ribonucleotide + H2O <=> Nicotinate D-ribonucleoside + Orthophosphate (R03346, EC 3.1.3.5). Catalysed by 5'-nucleotidase: SCD84.19 (SCO4152); 5'-nucleotidase: SCE20.17c (SCO2843).
* Nicotinate D-ribonucleoside <=> Nicotinate. Nicotinate D-ribonucleoside + Orthophosphate <=> Nicotinate + alpha-D-Ribose 1-phosphate + H+ (R02295, EC 2.4.2.1). Catalysed by purine-nucleoside phosphorylase: SCK13.09c (SCO4917).
* Deamino-NAD+ => Nicotinate D-ribonucleotide. Deamino-NAD+ + H2O <=> AMP + Nicotinate D-ribonucleotide (R03004, EC 3.6.1.22). Catalysed by NAD+ diphosphatase: 2SC3B6.10 (SCO5186).
* Nicotinamide => Nicotinate. Nicotinamide + H2O <=> Nicotinate + Ammonia (R01268, EC 3.5.1.19). Catalysed by nicotinamidase/pyrazinamidase: SCE19A.18 (SCO2918).
* NAD+ => Nicotinamide D-ribonucleotide. NAD+ + H2O <=> AMP + Nicotinamide D-ribonucleotide (R00103, EC 3.6.1.22). Catalysed by NAD+ diphosphatase: 2SC3B6.10.
* Nicotinamide D-ribonucleotide <=> NAD+. ATP + Nicotinamide D-ribonucleotide <=> Diphosphate + NAD+ (R00137, EC 2.7.7.18). Catalysed by nicotinate-nucleotide adenylyltransferase: SCC123.17c.
* NAD+ => NADP+. ATP + NAD+ <=> ADP + NADP+ (R00104, EC 2.7.1.23). Catalysed by NAD+ kinase: SCF51.09c (SCO0410), SCI51.21c (SCO1781).
* NAD+ => Nicotinamide. NAD+ + Histone N6-acetyl-L-lysine + H2O <=> Nicotinamide + Histone-L-lysine + O-Acetyl-ADP-ribose + H+ (R10633, EC 2.3.1.286). Catalysed by NAD-dependent protein deacetylase/lipoamidase: SC9B5.31c (SCO6464).
* NAD+ => Nicotinamide. NAD+ + Protein N6-acetyl-L-lysine + H2O <=> Nicotinamide + Protein lysine + O-Acetyl-ADP-ribose + H+ (R10634, EC 2.3.1.286). Catalysed by NAD-dependent protein deacetylase/lipoamidase: SC9B5.31c.
* NAD+ <=> NADP+. NADPH + NAD+ + H+ <=> NADP+ + NADH + H+ (R13176, EC 7.1.1.1). Catalysed by proton-translocating NAD(P)+ transhydrogenase subunit alpha: SC2H2.21c (SCO7623); proton-translocating NAD(P)+ transhydrogenase subunit beta: SC2H2.20c (SCO7622).
* Nicotinamide D-ribonucleotide => Nicotinate D-ribonucleotide. Nicotinamide D-ribonucleotide + H2O <=> Nicotinate D-ribonucleotide + Ammonia (R02322, EC 3.5.1.42). Catalysed by nicotinamide-nucleotide amidase: SC7C7.09 (SCO5754).
* Nicotinamide D-ribonucleotide => Nicotinamide-beta-riboside. Nicotinamide D-ribonucleotide + H2O <=> Nicotinamide-beta-riboside + Orthophosphate (R02323, EC 3.1.3.5). Catalysed by 5'-nucleotidase: SCD84.19; 5'-nucleotidase: SCE20.17c.
* Nicotinamide-beta-riboside <=> Nicotinamide. Nicotinamide-beta-riboside + Orthophosphate <=> Nicotinamide + alpha-D-Ribose 1-phosphate (R02294, EC 2.4.2.1). Catalysed by purine-nucleoside phosphorylase: SCK13.09c.

## Compounds on the reference map, across all species
NAD+; NADP+; Pyruvate; L-Aspartate; Glycerone phosphate; Fumarate; Nicotinamide; Propanoate; Succinate semialdehyde; Nicotinate; Nicotinamide D-ribonucleotide; Deamino-NAD+; 2,3-Dimethylmaleate; N-Methylnicotinate; 6-Hydroxynicotinate; (S)-6-Hydroxynicotine; 2,5-Dihydroxypyridine; Nicotinate D-ribonucleotide; 6-Hydroxypseudooxynicotine; Maleic acid; Maleamate; Methylitaconate; 1-Methylnicotinamide; 2-Methyleneglutarate; (R)-6-Hydroxynicotine; 2,6-Dihydroxypyridine; Nicotinamide-beta-riboside; 2,3,6-Trihydroxypyridine; (2R,3S)-2,3-Dimethylmalate; Quinolinate; 6-Oxo-1,4,5,6-tetrahydronicotinate; Nicotinurate; Iminoaspartate; Nicotinate D-ribonucleoside; N1-Methyl-2-pyridone-5-carboxamide; N1-Methyl-4-pyridone-5-carboxamide; 1-Methylpyrrolinium; 2,6-Dihydroxynicotinate; 2,6-Dihydroxypseudooxynicotine; 4-Methylaminobutyrate; (R,S)-Nicotine; 2,6-Dihydroxy-N-methylmyosmine; Blue pigment; 2-Formylglutarate; (S)-2-(Hydroxymethyl)glutarate; N-Formylmaleamic acid; 6-Hydroxy-3-succinoylpyridine

## Modules complete in this genome
* NAD biosynthesis, aspartate => quinolinate => NAD (M00115)
